Organism: Schrenkiella parvula
Source: MapMan bin assignment (PLAZA 5.0)

Genes assigned to this bin (6):
Sp2g13910, Sp1g11190, Sp6g21410, Sp7g21100, Sp5g15450, Sp1g12730

MapMan bin: Solute transport > carrier-mediated transport > DMT superfamily > NST-TPT group > nucleotide sugar transporter (UTR1/5)
Identifier: 24.2.1.1.5
Parent bin: Solute transport > carrier-mediated transport > DMT superfamily > NST-TPT group
